Protoheme biosynthesis in Sporolactobacillus shoreae

Class: Porphyrin-containing compound metabolism. Proteins placed by automatic annotation (unreviewed entries).

Member: coproporphyrinogen III oxidase (coproporphyrin-forming) (EC 1.3.3.15). Genes: hemG (E4665_06255, A0A4Z0GRS5)
  coproporphyrinogen III + 3 O2 = coproporphyrin III + 3 H2O2 [RHEA:43436]
Member: coproporphyrin ferrochelatase (EC 4.99.1.9). Genes: hemH (E4665_13255, A0A4Z0GK57), cpfC (E4665_06005, A0A4Z0GQ65)
  Fe-coproporphyrin III + 2 H(+) = coproporphyrin III + Fe(2+) [RHEA:49572]
